EMBL GEMs Brevundimonas naejangsanensis B1: Glycerophospholipid metabolism
Organism: Brevundimonas naejangsanensis B1
112 reactions and 11 genes.
The model file names no subsystems; reactions are grouped by the subsystem or pathway that their identifiers have in BiGG, VMH, KEGG or MetaCyc, so a group may be only a fragment of its pathway.

1. Acyl-(acyl carrier protein):phosphate acyltransferase (C12:0)
   Dodecanoyl-ACP (n-C12:0ACP) + H+ + Phosphate -> Acyl carrier protein + Dodecanoly-phosphate (n-C12:0)  (cytosol)
   Genes: WP_082891520.1 or (WP_003165440.1 and WP_082891520.1)

2. Acyl-phosphate:glycerol-3-phosphate acyltransferase (C12:0)
   Dodecanoly-phosphate (n-C12:0) + Glycerol 3-phosphate -> 1-dodecanoyl-sn-glycerol 3-phosphate + H+ + Phosphate  (cytosol)
   Genes: WP_025977127.1

3. 1-tetradecanoyl-sn-glycerol 3-phosphate O-acyltransferase (n-C12:0), EC 2.3.1.51
   1-dodecanoyl-sn-glycerol 3-phosphate + Dodecanoyl-ACP (n-C12:0ACP) -> Acyl carrier protein + 1,2-didodecanoyl-sn-glycerol 3-phosphate  (cytosol)
   Genes: WP_025976644.1

4. CDP-diacylglycerol synthetase (n-C12:0), EC 2.7.7.41
   CTP + H+ + 1,2-didodecanoyl-sn-glycerol 3-phosphate -> CDP-1,2-didodecanoylglycerol + Diphosphate  (cytosol)
   Genes: WP_025977367.1

5. Phosphatidylglycerol synthase (n-C12:0), EC 2.7.8.5
   CDP-1,2-didodecanoylglycerol + Glycerol 3-phosphate -> CMP + H+ + Phosphatidylglycerophosphate (didodecanoyl, n-C12:0)  (cytosol)
   Genes: WP_025978596.1

6. Phosphatidylserine syntase (n-C12:0), EC 2.7.8.8
   CDP-1,2-didodecanoylglycerol + L-Serine -> CMP + H+ + Phosphatidylserine (didodecanoyl, n-C12:0)  (cytosol)

7. Phosphatidylserine decarboxylase (n-C12:0), EC 4.1.1.65
   H+ + Phosphatidylserine (didodecanoyl, n-C12:0) -> CO2 + Phosphatidylethanolamine (didodecanoyl, n-C12:0)  (cytosol)

8. Acyl-(acyl carrier protein):phosphate acyltransferase (C14:0)
   H+ + Myristoyl-ACP (n-C14:0ACP) + Phosphate -> Acyl carrier protein + Tetradecanoyl-phosphate (n-C14:0)  (cytosol)
   Genes: WP_082891520.1 or (WP_003165440.1 and WP_082891520.1)

9. Acyl-phosphate:glycerol-3-phosphate acyltransferase (C14:0)
   Glycerol 3-phosphate + Tetradecanoyl-phosphate (n-C14:0) -> 1-tetradecanoyl-sn-glycerol 3-phosphate + H+ + Phosphate  (cytosol)
   Genes: WP_025977127.1

10. 1-tetradecanoyl-sn-glycerol 3-phosphate O-acyltransferase (n-C14:0), EC 2.3.1.51
   1-tetradecanoyl-sn-glycerol 3-phosphate + Myristoyl-ACP (n-C14:0ACP) -> Acyl carrier protein + 1,2-ditetradecanoyl-sn-glycerol 3-phosphate  (cytosol)
   Genes: WP_025976644.1

11. CDP-diacylglycerol synthetase (n-C14:0), EC 2.7.7.41
   CTP + H+ + 1,2-ditetradecanoyl-sn-glycerol 3-phosphate -> CDP-1,2-ditetradecanoylglycerol + Diphosphate  (cytosol)
   Genes: WP_025977367.1

12. Phosphatidylglycerol synthase (n-C14:0)
   CDP-1,2-ditetradecanoylglycerol + Glycerol 3-phosphate -> CMP + H+ + Phosphatidylglycerophosphate (ditetradecanoyl, n-C14:0)  (cytosol)
   Genes: WP_025978596.1

13. Phosphatidylserine syntase (n-C14:0)
   CDP-1,2-ditetradecanoylglycerol + L-Serine -> CMP + H+ + Phosphatidylserine (ditetradecanoyl, n-C14:0)  (cytosol)

14. Phosphatidylserine decarboxylase (n-C14:0)
   H+ + Phosphatidylserine (ditetradecanoyl, n-C14:0) -> CO2 + Phosphatidylethanolamine (ditetradecanoyl, n-C14:0)  (cytosol)

15. Acyl-(acyl carrier protein):phosphate acyltransferase (C14:1)
   H+ + Phosphate + Cis-tetradec-7-enoyl-[acyl-carrier protein] (n-C14:1) -> Acyl carrier protein + Tetradecanoyl-phosphate (n-C14:1)  (cytosol)
   Genes: WP_082891520.1 or (WP_003165440.1 and WP_082891520.1)

16. Acyl-phosphate:glycerol-3-phosphate acyltransferase (C14:1)
   Glycerol 3-phosphate + Tetradecanoyl-phosphate (n-C14:1) -> 1-tetradec-7-enoyl-sn-glycerol 3-phosphate + H+ + Phosphate  (cytosol)
   Genes: WP_025977127.1

17. 1-tetradec-7-enoyl-sn-glycerol 3-phosphate O-acyltransferase (n-C14:1), EC 2.3.1.51
   1-tetradec-7-enoyl-sn-glycerol 3-phosphate + Cis-tetradec-7-enoyl-[acyl-carrier protein] (n-C14:1) -> Acyl carrier protein + 1,2-ditetradec-7-enoyl-sn-glycerol 3-phosphate  (cytosol)
   Genes: WP_025976644.1

18. CDP-diacylglycerol synthetase (n-C14:1), EC 2.7.7.41
   CTP + H+ + 1,2-ditetradec-7-enoyl-sn-glycerol 3-phosphate -> CDP-1,2-ditetradec-7-enoylglycerol + Diphosphate  (cytosol)
   Genes: WP_025977367.1

19. Phosphatidylglycerol synthase (n-C14:1)
   CDP-1,2-ditetradec-7-enoylglycerol + Glycerol 3-phosphate -> CMP + H+ + Phosphatidylglycerophosphate (ditetradec-7-enoyl, n-C14:1)  (cytosol)
   Genes: WP_025978596.1

20. Acyl-(acyl carrier protein):phosphate acyltransferase (C16:0)
   H+ + Palmitoyl-ACP (n-C16:0ACP) + Phosphate -> Acyl carrier protein + Hexadecanoyl-phosphate (n-C16:0)  (cytosol)
   Genes: WP_082891520.1 or (WP_003165440.1 and WP_082891520.1)

21. Acyl-phosphate:glycerol-3-phosphate acyltransferase (C16:0)
   Glycerol 3-phosphate + Hexadecanoyl-phosphate (n-C16:0) -> 1-hexadecanoyl-sn-glycerol 3-phosphate + H+ + Phosphate  (cytosol)
   Genes: WP_025977127.1

22. 1-hexadecanoyl-sn-glycerol 3-phosphate O-acyltransferase (n-C16:0), EC 2.3.1.51
   1-hexadecanoyl-sn-glycerol 3-phosphate + Palmitoyl-ACP (n-C16:0ACP) -> Acyl carrier protein + 1,2-dihexadecanoyl-sn-glycerol 3-phosphate  (cytosol)
   Genes: WP_025976644.1

23. CDP-diacylglycerol synthetase (n-C16:0), EC 2.7.7.41
   CTP + H+ + 1,2-dihexadecanoyl-sn-glycerol 3-phosphate -> CDP-1,2-dihexadecanoylglycerol + Diphosphate  (cytosol)
   Genes: WP_025977367.1

24. Phosphatidylglycerol synthase (n-C16:0), EC 2.7.8.5
   CDP-1,2-dihexadecanoylglycerol + Glycerol 3-phosphate -> CMP + H+ + Phosphatidylglycerophosphate (dihexadecanoyl, n-C16:0)  (cytosol)
   Genes: WP_025978596.1

25. Phosphatidylserine syntase (n-C16:0), EC 2.7.8.8
   CDP-1,2-dihexadecanoylglycerol + L-Serine -> CMP + H+ + Phosphatidylserine (dihexadecanoyl, n-C16:0)  (cytosol)

26. Phosphatidylserine decarboxylase (n-C16:0), EC 4.1.1.65
   H+ + Phosphatidylserine (dihexadecanoyl, n-C16:0) -> CO2 + Phosphatidylethanolamine (dihexadecanoyl, n-C16:0)  (cytosol)

27. Acyl-(acyl carrier protein):phosphate acyltransferase (C16:1)
   H+ + Cis-hexadec-9-enoyl-[acyl-carrier protein] (n-C16:1) + Phosphate -> Acyl carrier protein + Hexadecanoyl-phosphate (n-C16:1)  (cytosol)
   Genes: WP_082891520.1 or (WP_003165440.1 and WP_082891520.1)

28. Acyl-phosphate:glycerol-3-phosphate acyltransferase (C16:1)
   Glycerol 3-phosphate + Hexadecanoyl-phosphate (n-C16:1) -> 1-hexadec-9-enoyl-sn-glycerol 3-phosphate + H+ + Phosphate  (cytosol)
   Genes: WP_025977127.1

29. 1-hexadec-7-enoyl-sn-glycerol 3-phosphate O-acyltransferase (n-C16:1), EC 2.3.1.51
   1-hexadec-9-enoyl-sn-glycerol 3-phosphate + Cis-hexadec-9-enoyl-[acyl-carrier protein] (n-C16:1) -> Acyl carrier protein + 1,2-dihexadec-9-enoyl-sn-glycerol 3-phosphate  (cytosol)
   Genes: WP_025976644.1

30. CDP-diacylglycerol synthetase (n-C16:1), EC 2.7.7.41
   CTP + H+ + 1,2-dihexadec-9-enoyl-sn-glycerol 3-phosphate -> CDP-1,2-dihexadec-9-enoylglycerol + Diphosphate  (cytosol)
   Genes: WP_025977367.1

31. Phosphatidylglycerol synthase (n-C16:1), EC 2.7.8.5
   CDP-1,2-dihexadec-9-enoylglycerol + Glycerol 3-phosphate -> CMP + H+ + Phosphatidylglycerophosphate (dihexadec-9-enoyl, n-C16:1)  (cytosol)
   Genes: WP_025978596.1

32. Phosphatidylserine syntase (n-C16:1), EC 2.7.8.8
   CDP-1,2-dihexadec-9-enoylglycerol + L-Serine -> CMP + H+ + Phosphatidylserine (dihexadec-9-enoyl, n-C16:1)  (cytosol)

33. Phosphatidylserine decarboxylase (n-C16:1), EC 4.1.1.65
   H+ + Phosphatidylserine (dihexadec-9-enoyl, n-C16:1) -> CO2 + Phosphatidylethanolamine (dihexadec-9enoyl, n-C16:1)  (cytosol)

34. Acyl-(acyl carrier protein):phosphate acyltransferase (C18:0)
   H+ + Octadecanoyl-ACP (n-C18:0ACP) + Phosphate -> Acyl carrier protein + Octadecanoyl-phosphate (n-C18:0)  (cytosol)
   Genes: WP_082891520.1 or (WP_003165440.1 and WP_082891520.1)

35. Acyl-phosphate:glycerol-3-phosphate acyltransferase (C18:0)
   Glycerol 3-phosphate + Octadecanoyl-phosphate (n-C18:0) -> 1-octadecanoyl-sn-glycerol 3-phosphate + H+ + Phosphate  (cytosol)
   Genes: WP_025977127.1

36. 1-octadecanoyl-sn-glycerol 3-phosphate O-acyltransferase (n-C18:0), EC 2.3.1.51
   1-octadecanoyl-sn-glycerol 3-phosphate + Octadecanoyl-ACP (n-C18:0ACP) -> Acyl carrier protein + 1,2-dioctadecanoyl-sn-glycerol 3-phosphate  (cytosol)
   Genes: WP_025976644.1

37. CDP-diacylglycerol synthetase (n-C18:0), EC 2.7.7.41
   CTP + H+ + 1,2-dioctadecanoyl-sn-glycerol 3-phosphate -> CDP-1,2-dioctadecanoylglycerol + Diphosphate  (cytosol)
   Genes: WP_025977367.1

38. Phosphatidylglycerol synthase (n-C18:0), EC 2.7.8.5
   CDP-1,2-dioctadecanoylglycerol + Glycerol 3-phosphate -> CMP + H+ + Phosphatidylglycerophosphate (dioctadecanoyl, n-C18:0)  (cytosol)
   Genes: WP_025978596.1

39. Phosphatidylserine syntase (n-C18:0), EC 2.7.8.8
   CDP-1,2-dioctadecanoylglycerol + L-Serine -> CMP + H+ + Phosphatidylserine (dioctadecanoyl, n-C18:0)  (cytosol)

40. Phosphatidylserine decarboxylase (n-C18:0), EC 4.1.1.65
   H+ + Phosphatidylserine (dioctadecanoyl, n-C18:0) -> CO2 + Phosphatidylethanolamine (dioctadecanoyl, n-C18:0)  (cytosol)

41. Acyl-(acyl carrier protein):phosphate acyltransferase (C18:1)
   H+ + Cis-octadec-11-enoyl-[acyl-carrier protein] (n-C18:1) + Phosphate -> Acyl carrier protein + Octadecanoyl-phosphate (n-C18:1)  (cytosol)
   Genes: WP_082891520.1 or (WP_003165440.1 and WP_082891520.1)

42. Acyl-phosphate:glycerol-3-phosphate acyltransferase (C18:1)
   Glycerol 3-phosphate + Octadecanoyl-phosphate (n-C18:1) -> 1-octadec-11-enoyl-sn-glycerol 3-phosphate + H+ + Phosphate  (cytosol)
   Genes: WP_025977127.1

43. 1-octadec-7-enoyl-sn-glycerol 3-phosphate O-acyltransferase (n-C18:1), EC 2.3.1.51
   1-octadec-11-enoyl-sn-glycerol 3-phosphate + Cis-octadec-11-enoyl-[acyl-carrier protein] (n-C18:1) -> Acyl carrier protein + 1,2-dioctadec-11-enoyl-sn-glycerol 3-phosphate  (cytosol)
   Genes: WP_025976644.1

44. CDP-diacylglycerol synthetase (n-C18:1), EC 2.7.7.41
   CTP + H+ + 1,2-dioctadec-11-enoyl-sn-glycerol 3-phosphate -> CDP-1,2-dioctadec-11-enoylglycerol + Diphosphate  (cytosol)
   Genes: WP_025977367.1

45. Phosphatidylglycerol synthase (n-C18:1), EC 2.7.8.5
   CDP-1,2-dioctadec-11-enoylglycerol + Glycerol 3-phosphate -> CMP + H+ + Phosphatidylglycerophosphate (dioctadec-11-enoyl, n-C18:1)  (cytosol)
   Genes: WP_025978596.1

46. Phosphatidylserine syntase (n-C18:1), EC 2.7.8.8
   CDP-1,2-dioctadec-11-enoylglycerol + L-Serine -> CMP + H+ + Phosphatidylserine (dioctadec-11-enoyl, n-C18:1)  (cytosol)

47. Phosphatidylserine decarboxylase (n-C18:1), EC 4.1.1.65
   H+ + Phosphatidylserine (dioctadec-11-enoyl, n-C18:1) -> CO2 + Phosphatidylethanolamine (dioctadec-11-enoyl, n-C18:1)  (cytosol)

48. Lysophospholipase L2 (2-acylglycerophosphotidate, n-C12:0), EC 3.1.1.5
   2-dodecanoyl-sn-glycerol 3-phosphate + H2O -> Dodecanoate (n-C12:0) + Glycerol 3-phosphate + 2 H+  (cytosol)
   Genes: WP_025977989.1

49. 2-acyl-glycerophospho-ethanolamine acyltransferase (n-C12:0)
   2-Acyl-sn-glycero-3-phosphoethanolamine (n-C12:0) + ATP + Dodecanoate (n-C12:0) -> AMP + Phosphatidylethanolamine (didodecanoyl, n-C12:0) + Diphosphate  (cytosol)
   Genes: WP_025976998.1

50. 2-acyl-glycerophospho-glycerol acyltransferase (n-C12:0)
   2-Acyl-sn-glycero-3-phosphoglycerol (n-C12:0) + ATP + Dodecanoate (n-C12:0) -> AMP + Phosphatidylglycerol (didodecanoyl, n-C12:0) + Diphosphate  (cytosol)
   Genes: WP_025976998.1

51. Glycerol-3-phosphate dehydrogenase (NAD), EC 1.1.1.94
   Glycerol 3-phosphate + NAD+ <-> Dihydroxyacetone phosphate + H+ + NADH  (cytosol)
   Genes: WP_025976401.1 or WP_025977001.1

52. Lysophospholipase L2 (2-acylglycerophosphotidate, n-C14:0), EC 3.1.1.5
   2-tetradecanoyl-sn-glycerol 3-phosphate + H2O -> Glycerol 3-phosphate + 2 H+ + Tetradecanoate (n-C14:0)  (cytosol)
   Genes: WP_025977989.1

53. 2-acyl-glycerophospho-ethanolamine acyltransferase (n-C14:0)
   2-Acyl-sn-glycero-3-phosphoethanolamine (n-C14:0) + ATP + Tetradecanoate (n-C14:0) -> AMP + Phosphatidylethanolamine (ditetradecanoyl, n-C14:0) + Diphosphate  (cytosol)
   Genes: WP_025976998.1

54. 2-acyl-glycerophospho-glycerol acyltransferase (n-C14:0)
   2-Acyl-sn-glycero-3-phosphoglycerol (n-C14:0) + ATP + Tetradecanoate (n-C14:0) -> AMP + Phosphatidylglycerol (ditetradecanoyl, n-C14:0) + Diphosphate  (cytosol)
   Genes: WP_025976998.1

55. Lysophospholipase L2 (2-acylglycerophosphotidate, n-C14:1), EC 3.1.1.5
   2-tetradec-7-enoyl-sn-glycerol 3-phosphate + H2O -> Glycerol 3-phosphate + 2 H+ + Tetradecenoate (n-C14:1)  (cytosol)
   Genes: WP_025977989.1

56. 2-acyl-glycerophospho-ethanolamine acyltransferase (n-C14:1)
   2-Acyl-sn-glycero-3-phosphoethanolamine (n-C14:1) + ATP + Tetradecenoate (n-C14:1) -> AMP + Phosphatidylethanolamine (ditetradec-7-enoyl, n-C14:1) + Diphosphate  (cytosol)
   Genes: WP_025976998.1

57. 2-acyl-glycerophospho-glycerol acyltransferase (n-C14:1)
   2-Acyl-sn-glycero-3-phosphoglycerol (n-C14:1) + ATP + Tetradecenoate (n-C14:1) -> AMP + Phosphatidylglycerol (ditetradec-7-enoyl, n-C14:1) + Diphosphate  (cytosol)
   Genes: WP_025976998.1

58. Lysophospholipase L2 (2-acylglycerophosphotidate, n-C16:0), EC 3.1.1.5
   2-hexadecanoyl-sn-glycerol 3-phosphate + H2O -> Glycerol 3-phosphate + 2 H+ + Hexadecanoate (n-C16:0)  (cytosol)
   Genes: WP_025977989.1

59. 2-acyl-glycerophospho-ethanolamine acyltransferase (n-C16:0), EC 2.3.1.40
   2-Acyl-sn-glycero-3-phosphoethanolamine (n-C16:0) + ATP + Hexadecanoate (n-C16:0) -> AMP + Phosphatidylethanolamine (dihexadecanoyl, n-C16:0) + Diphosphate  (cytosol)
   Genes: WP_025976998.1

60. 2-acyl-glycerophospho-glycerol acyltransferase (n-C16:0)
   2-Acyl-sn-glycero-3-phosphoglycerol (n-C16:0) + ATP + Hexadecanoate (n-C16:0) -> AMP + Phosphatidylglycerol (dihexadecanoyl, n-C16:0) + Diphosphate  (cytosol)
   Genes: WP_025976998.1

61. Lysophospholipase L2 (2-acylglycerophosphotidate, n-C16:1)
   2-hexadec-9-enoyl-sn-glycerol 3-phosphate + H2O -> Glycerol 3-phosphate + 2 H+ + Hexadecenoate (n-C16:1)  (cytosol)
   Genes: WP_025977989.1

62. 2-acyl-glycerophospho-ethanolamine acyltransferase (n-C16:1)
   2-Acyl-sn-glycero-3-phosphoethanolamine (n-C16:1) + ATP + Hexadecenoate (n-C16:1) -> AMP + Phosphatidylethanolamine (dihexadec-9enoyl, n-C16:1) + Diphosphate  (cytosol)
   Genes: WP_025976998.1

63. 2-acyl-glycerophospho-glycerol acyltransferase (n-C16:1)
   2-Acyl-sn-glycero-3-phosphoglycerol (n-C16:1) + ATP + Hexadecenoate (n-C16:1) -> AMP + Phosphatidylglycerol (dihexadec-9-enoyl, n-C16:1) + Diphosphate  (cytosol)
   Genes: WP_025976998.1

64. Lysophospholipase L2 (2-acylglycerophosphotidate, n-C18:0), EC 3.1.1.5
   2-octadecanoyl-sn-glycerol 3-phosphate + H2O -> Glycerol 3-phosphate + 2 H+ + Octadecanoate (n-C18:0)  (cytosol)
   Genes: WP_025977989.1

65. 2-acyl-glycerophospho-ethanolamine acyltransferase (n-C18:0), EC 2.3.1.40
   2-Acyl-sn-glycero-3-phosphoethanolamine (n-C18:0) + ATP + Octadecanoate (n-C18:0) -> AMP + Phosphatidylethanolamine (dioctadecanoyl, n-C18:0) + Diphosphate  (cytosol)
   Genes: WP_025976998.1

66. 2-acyl-glycerophospho-glycerol acyltransferase (n-C18:0)
   2-Acyl-sn-glycero-3-phosphoglycerol (n-C18:0) + ATP + Octadecanoate (n-C18:0) -> AMP + Phosphatidylglycerol (dioctadecanoyl, n-C18:0) + Diphosphate  (cytosol)
   Genes: WP_025976998.1

67. Lysophospholipase L2 (2-acylglycerophosphotidate, n-C18:1)
   2-octadec-11-enoyl-sn-glycerol 3-phosphate + H2O -> Glycerol 3-phosphate + 2 H+ + Octadecenoate (n-C18:1)  (cytosol)
   Genes: WP_025977989.1

68. 2-acyl-glycerophospho-ethanolamine acyltransferase (n-C18:1)
   2-Acyl-sn-glycero-3-phosphoethanolamine (n-C18:1) + ATP + Octadecenoate (n-C18:1) -> AMP + Phosphatidylethanolamine (dioctadec-11-enoyl, n-C18:1) + Diphosphate  (cytosol)
   Genes: WP_025976998.1

69. 2-acyl-glycerophospho-glycerol acyltransferase (n-C18:1)
   2-Acyl-sn-glycero-3-phosphoglycerol (n-C18:1) + ATP + Octadecenoate (n-C18:1) -> AMP + Phosphatidylglycerol (dioctadec-11-enoyl, n-C18:1) + Diphosphate  (cytosol)
   Genes: WP_025976998.1

70. Lysophospholipase L2 (2-acylglycerophosphoethanolamine, n-C12:0)
   2-Acyl-sn-glycero-3-phosphoethanolamine (n-C12:0) + H2O -> Dodecanoate (n-C12:0) + Sn-Glycero-3-phosphoethanolamine + H+  (cytosol)
   Genes: WP_025977989.1

71. Glycerophosphodiester phosphodiesterase (Glycerophosphoethanolamine), EC 3.1.4.46
   Sn-Glycero-3-phosphoethanolamine + H2O -> Ethanolamine + Glycerol 3-phosphate + H+  (cytosol)
   Genes: WP_025978195.1

72. Lysophospholipase L2 (2-acylglycerophosphoethanolamine, n-C14:0)
   2-Acyl-sn-glycero-3-phosphoethanolamine (n-C14:0) + H2O -> Sn-Glycero-3-phosphoethanolamine + H+ + Tetradecanoate (n-C14:0)  (cytosol)
   Genes: WP_025977989.1

73. Lysophospholipase L2 (2-acylglycerophosphoethanolamine, n-C16:0), EC 3.1.1.5
   2-Acyl-sn-glycero-3-phosphoethanolamine (n-C16:0) + H2O -> Sn-Glycero-3-phosphoethanolamine + H+ + Hexadecanoate (n-C16:0)  (cytosol)
   Genes: WP_025977989.1

74. Lysophospholipase L2 (2-acylglycerophosphoethanolamine, n-C16:1)
   2-Acyl-sn-glycero-3-phosphoethanolamine (n-C16:1) + H2O -> Sn-Glycero-3-phosphoethanolamine + H+ + Hexadecenoate (n-C16:1)  (cytosol)
   Genes: WP_025977989.1

75. Lysophospholipase L2 (2-acylglycerophosphoethanolamine, n-C18:0), EC 3.1.1.5
   2-Acyl-sn-glycero-3-phosphoethanolamine (n-C18:0) + H2O -> Sn-Glycero-3-phosphoethanolamine + H+ + Octadecanoate (n-C18:0)  (cytosol)
   Genes: WP_025977989.1

76. Lysophospholipase L2 (2-acylglycerophosphoethanolamine, n-C18:1)
   2-Acyl-sn-glycero-3-phosphoethanolamine (n-C18:1) + H2O -> Sn-Glycero-3-phosphoethanolamine + H+ + Octadecenoate (n-C18:1)  (cytosol)
   Genes: WP_025977989.1

77. Lysophospholipase L2 (2-acylglycerophosphoglycerol, n-C12:0)
   2-Acyl-sn-glycero-3-phosphoglycerol (n-C12:0) + H2O -> Dodecanoate (n-C12:0) + Glycerophosphoglycerol + H+  (cytosol)
   Genes: WP_025977989.1

78. Glycerophosphodiester phosphodiesterase (Glycerophosphoglycerol), EC 3.1.4.46
   Glycerophosphoglycerol + H2O -> Glycerol + Glycerol 3-phosphate + H+  (cytosol)

79. Lysophospholipase L2 (2-acylglycerophosphoglycerol, n-C14:0)
   2-Acyl-sn-glycero-3-phosphoglycerol (n-C14:0) + H2O -> Glycerophosphoglycerol + H+ + Tetradecanoate (n-C14:0)  (cytosol)
   Genes: WP_025977989.1

80. Lysophospholipase L2 (2-acylglycerophosphoglycerol, n-C14:1)
   2-Acyl-sn-glycero-3-phosphoglycerol (n-C14:1) + H2O -> Glycerophosphoglycerol + H+ + Tetradecenoate (n-C14:1)  (cytosol)
   Genes: WP_025977989.1

81. Lysophospholipase L2 (2-acylglycerophosphoglycerol, n-C16:0)
   2-Acyl-sn-glycero-3-phosphoglycerol (n-C16:0) + H2O -> Glycerophosphoglycerol + H+ + Hexadecanoate (n-C16:0)  (cytosol)
   Genes: WP_025977989.1

82. Lysophospholipase L2 (2-acylglycerophosphoglycerol, n-C16:1)
   2-Acyl-sn-glycero-3-phosphoglycerol (n-C16:1) + H2O -> Glycerophosphoglycerol + H+ + Hexadecenoate (n-C16:1)  (cytosol)
   Genes: WP_025977989.1

83. Lysophospholipase L2 (2-acylglycerophosphoglycerol, n-C18:0)
   2-Acyl-sn-glycero-3-phosphoglycerol (n-C18:0) + H2O -> Glycerophosphoglycerol + H+ + Octadecanoate (n-C18:0)  (cytosol)
   Genes: WP_025977989.1

84. Lysophospholipase L2 (2-acylglycerophosphoglycerol, n-C18:1)
   2-Acyl-sn-glycero-3-phosphoglycerol (n-C18:1) + H2O -> Glycerophosphoglycerol + H+ + Octadecenoate (n-C18:1)  (cytosol)
   Genes: WP_025977989.1

85. Phosphatidylglycerol phosphate phosphatase (periplasm, n-C14:0), EC 3.1.3.27
   H2O + Phosphatidylglycerophosphate (didodecanoyl, n-C12:0) -> Phosphatidylglycerol (didodecanoyl, n-C12:0) + Phosphate  (periplasm)

86. Phospholipase A1 (phosphatidylglycerol, n-C12:0) (periplasm)
   H2O + Phosphatidylglycerol (didodecanoyl, n-C12:0) -> 2-Acyl-sn-glycero-3-phosphoglycerol (n-C12:0) + Dodecanoate (n-C12:0) + H+  (periplasm)

87. Phosphatidylglycerol phosphate phosphatase (periplasm, n-C14:0)
   H2O + Phosphatidylglycerophosphate (ditetradecanoyl, n-C14:0) -> Phosphatidylglycerol (ditetradecanoyl, n-C14:0) + Phosphate  (periplasm)

88. Phospholipase A1 (phosphatidylglycerol, n-C14:0) (periplasm)
   H2O + Phosphatidylglycerol (ditetradecanoyl, n-C14:0) -> 2-Acyl-sn-glycero-3-phosphoglycerol (n-C14:0) + H+ + Tetradecanoate (n-C14:0)  (periplasm)

89. Phosphatidylglycerol phosphate phosphatase (periplasm, n-C14:1)
   H2O + Phosphatidylglycerophosphate (ditetradec-7-enoyl, n-C14:1) -> Phosphatidylglycerol (ditetradec-7-enoyl, n-C14:1) + Phosphate  (periplasm)

90. Phospholipase A1 (phosphatidylglycerol, n-C14:1) (periplasm)
   H2O + Phosphatidylglycerol (ditetradec-7-enoyl, n-C14:1) -> 2-Acyl-sn-glycero-3-phosphoglycerol (n-C14:1) + H+ + Tetradecenoate (n-C14:1)  (periplasm)

91. Phosphatidylglycerol phosphate phosphatase (periplasm, n-C16:0), EC 3.1.3.27
   H2O + Phosphatidylglycerophosphate (dihexadecanoyl, n-C16:0) -> Phosphatidylglycerol (dihexadecanoyl, n-C16:0) + Phosphate  (periplasm)

92. Phospholipase A1 (phosphatidylglycerol, n-C16:0) (periplasm)
   H2O + Phosphatidylglycerol (dihexadecanoyl, n-C16:0) -> 2-Acyl-sn-glycero-3-phosphoglycerol (n-C16:0) + H+ + Hexadecanoate (n-C16:0)  (periplasm)

93. Phosphatidylglycerol phosphate phosphatase (periplasm, n-C16:1), EC 3.1.3.27
   H2O + Phosphatidylglycerophosphate (dihexadec-9-enoyl, n-C16:1) -> Phosphatidylglycerol (dihexadec-9-enoyl, n-C16:1) + Phosphate  (periplasm)

94. Phospholipase A1 (phosphatidylglycerol, n-C16:1) (periplasm)
   H2O + Phosphatidylglycerol (dihexadec-9-enoyl, n-C16:1) -> 2-Acyl-sn-glycero-3-phosphoglycerol (n-C16:1) + H+ + Hexadecenoate (n-C16:1)  (periplasm)

95. Phosphatidylglycerol phosphate phosphatase (periplasm, n-C18:0), EC 3.1.3.27
   H2O + Phosphatidylglycerophosphate (dioctadecanoyl, n-C18:0) -> Phosphatidylglycerol (dioctadecanoyl, n-C18:0) + Phosphate  (periplasm)

96. Phospholipase A1 (phosphatidylglycerol, n-C18:0) (periplasm)
   H2O + Phosphatidylglycerol (dioctadecanoyl, n-C18:0) -> 2-Acyl-sn-glycero-3-phosphoglycerol (n-C18:0) + H+ + Octadecanoate (n-C18:0)  (periplasm)

97. Phosphatidylglycerol phosphate phosphatase (periplasm, n-C18:1), EC 3.1.3.27
   H2O + Phosphatidylglycerophosphate (dioctadec-11-enoyl, n-C18:1) -> Phosphatidylglycerol (dioctadec-11-enoyl, n-C18:1) + Phosphate  (periplasm)

98. Phospholipase A1 (phosphatidylglycerol, n-C18:1) (periplasm)
   H2O + Phosphatidylglycerol (dioctadec-11-enoyl, n-C18:1) -> 2-Acyl-sn-glycero-3-phosphoglycerol (n-C18:1) + H+ + Octadecenoate (n-C18:1)  (periplasm)

99. Phospholipase A1 (phosphatidate, n-C12:0) (periplasm), EC 3.1.1.32
   H2O + 1,2-didodecanoyl-sn-glycerol 3-phosphate -> 2-dodecanoyl-sn-glycerol 3-phosphate + Dodecanoate (n-C12:0)  (periplasm)

100. Phospholipase A1 (phosphatidate, n-C14:0) (periplasm), EC 3.1.1.32
   H2O + 1,2-ditetradecanoyl-sn-glycerol 3-phosphate -> 2-tetradecanoyl-sn-glycerol 3-phosphate + Tetradecanoate (n-C14:0)  (periplasm)

101. Phospholipase A1 (phosphatidate, n-C14:1) (periplasm), EC 3.1.1.32
   H2O + 1,2-ditetradec-7-enoyl-sn-glycerol 3-phosphate -> 2-tetradec-7-enoyl-sn-glycerol 3-phosphate + Tetradecenoate (n-C14:1)  (periplasm)

102. Phospholipase A1 (phosphatidate, n-C16:0) (periplasm), EC 3.1.1.32
   H2O + 1,2-dihexadecanoyl-sn-glycerol 3-phosphate -> 2-hexadecanoyl-sn-glycerol 3-phosphate + Hexadecanoate (n-C16:0)  (periplasm)

103. Phospholipase A1 (phosphatidate, n-C16:1) (periplasm)
   H2O + 1,2-dihexadec-9-enoyl-sn-glycerol 3-phosphate -> 2-hexadec-9-enoyl-sn-glycerol 3-phosphate + Hexadecenoate (n-C16:1)  (periplasm)

104. Phospholipase A1 (phosphatidate, n-C18:0) (periplasm), EC 3.1.1.32
   H2O + 1,2-dioctadecanoyl-sn-glycerol 3-phosphate -> 2-octadecanoyl-sn-glycerol 3-phosphate + Octadecanoate (n-C18:0)  (periplasm)

105. Phospholipase A1 (phosphatidate, n-C18:1) (periplasm)
   H2O + 1,2-dioctadec-11-enoyl-sn-glycerol 3-phosphate -> 2-octadec-11-enoyl-sn-glycerol 3-phosphate + Octadecenoate (n-C18:1)  (periplasm)

106. Phospholipase A1 (phosphatidylethanolamine, n-C12:0) (periplasm)
   H2O + Phosphatidylethanolamine (didodecanoyl, n-C12:0) -> 2-Acyl-sn-glycero-3-phosphoethanolamine (n-C12:0) + Dodecanoate (n-C12:0) + H+  (periplasm)

107. Phospholipase A1 (phosphatidylethanolamine, n-C14:0) (periplasm)
   H2O + Phosphatidylethanolamine (ditetradecanoyl, n-C14:0) -> 2-Acyl-sn-glycero-3-phosphoethanolamine (n-C14:0) + H+ + Tetradecanoate (n-C14:0)  (periplasm)

108. Phospholipase A1 (phosphatidylethanolamine, n-C14:1) (periplasm)
   H2O + Phosphatidylethanolamine (ditetradec-7-enoyl, n-C14:1) -> 2-Acyl-sn-glycero-3-phosphoethanolamine (n-C14:1) + H+ + Tetradecenoate (n-C14:1)  (periplasm)

109. Phospholipase A1 (phosphatidylethanolamine, n-C16:0) (periplasm), EC 3.1.1.32
   H2O + Phosphatidylethanolamine (dihexadecanoyl, n-C16:0) -> 2-Acyl-sn-glycero-3-phosphoethanolamine (n-C16:0) + H+ + Hexadecanoate (n-C16:0)  (periplasm)

110. Phospholipase A1 (phosphatidylethanolamine, n-C16:1) (periplasm)
   H2O + Phosphatidylethanolamine (dihexadec-9enoyl, n-C16:1) -> 2-Acyl-sn-glycero-3-phosphoethanolamine (n-C16:1) + H+ + Hexadecenoate (n-C16:1)  (periplasm)

111. Phospholipase A1 (phosphatidylethanolamine, n-C18:0) (periplasm), EC 3.1.1.32
   H2O + Phosphatidylethanolamine (dioctadecanoyl, n-C18:0) -> 2-Acyl-sn-glycero-3-phosphoethanolamine (n-C18:0) + H+ + Octadecanoate (n-C18:0)  (periplasm)

112. Phospholipase A1 (phosphatidylethanolamine, n-C18:1) (periplasm)
   H2O + Phosphatidylethanolamine (dioctadec-11-enoyl, n-C18:1) -> 2-Acyl-sn-glycero-3-phosphoethanolamine (n-C18:1) + H+ + Octadecenoate (n-C18:1)  (periplasm)